A KEGG organism pathway
Organism: Mesoterricola silvestris (Prokaryotes > Bacteria > Acidobacteriota > Mesoterricola)
The steps and any description are KEGG's general ones. This genome's genes are matched to them by orthology.

Reaction sequence 1:
(1) Propanoyl-CoA => (S)-Methylmalonyl-CoA. ATP + Propanoyl-CoA + HCO3- <=> ADP + Orthophosphate + (S)-Methylmalonyl-CoA (R01859, EC 6.4.1.3). Catalysed by propionyl-CoA carboxylase beta subunit: METEAL_40990, METEAL_04140; acetyl-CoA/propionyl-CoA/long-chain acyl-CoA carboxylase, biotin carboxylase, biotin carboxyl carrier protein: METEAL_11920; acetyl-CoA/propionyl-CoA carboxylase carboxyl transferase subunit: METEAL_12370.
(2) (S)-Methylmalonyl-CoA <=> (R)-Methylmalonyl-CoA. (R)-Methylmalonyl-CoA <=> (S)-Methylmalonyl-CoA (R02765, EC 5.1.99.1). Catalysed by methylmalonyl-CoA/ethylmalonyl-CoA epimerase: mceE (METEAL_39570).
(3) (R)-Methylmalonyl-CoA <=> Succinyl-CoA (R00833, EC 5.4.99.2). Catalysed by methylmalonyl-CoA mutase, N-terminal domain: METEAL_22860; methylmalonyl-CoA mutase, C-terminal domain: METEAL_25910.

Further reactions:
- Propanoyl-CoA <=> Propenoyl-CoA. Electron-transferring flavoprotein + Propanoyl-CoA <=> Reduced electron-transferring flavoprotein + Propenoyl-CoA (R04432, EC 1.3.8.1). Catalysed by butyryl-CoA dehydrogenase: METEAL_11960, METEAL_24470.
- Propenoyl-CoA <=> 3-Hydroxypropionyl-CoA. 3-Hydroxypropionyl-CoA <=> Propenoyl-CoA + H2O (R03045, EC 4.2.1.17). Catalysed by 3-hydroxyacyl-CoA dehydrogenase / enoyl-CoA hydratase / 3-hydroxybutyryl-CoA epimerase / enoyl-CoA isomerase: fadB (METEAL_11260).
- (Z)-But-2-ene-1,2,3-tricarboxylate <=> (2S,3R)-3-Hydroxybutane-1,2,3-tricarboxylate. (2S,3R)-3-Hydroxybutane-1,2,3-tricarboxylate <=> (Z)-But-2-ene-1,2,3-tricarboxylate + H2O (R04425, EC 4.2.1.99). Catalysed by aconitate hydratase 2 / 2-methylisocitrate dehydratase: acnB (METEAL_12250).
- Propanoyl-CoA <=> Propionyladenylate. Propionyladenylate + CoA <=> AMP + Propanoyl-CoA (R00926, EC 6.2.1.1). Catalysed by acetyl-CoA synthetase: acsA2 (METEAL_36420), METEAL_36490.
- Propionyladenylate <=> Propanoate. ATP + Propanoate <=> Diphosphate + Propionyladenylate (R01354, EC 6.2.1.1). Catalysed by acetyl-CoA synthetase: acsA2, METEAL_36490.
- Propanoyl phosphate <=> Propanoyl-CoA. Propanoyl-CoA + Orthophosphate <=> Propanoyl phosphate + CoA (R00921, EC 2.3.1.8). Catalysed by phosphate acetyltransferase: pta (METEAL_06000).
- Thiamin diphosphate + 2-Oxobutanoate => 2-(alpha-Hydroxypropyl)thiamine diphosphate. 2-Oxobutanoate + Thiamin diphosphate <=> 2-(alpha-Hydroxypropyl)thiamine diphosphate + CO2 (R10996, EC 1.2.4.4). Catalysed by 2-oxoisovalerate dehydrogenase E1 component: METEAL_05610, METEAL_30890.
- 2-(alpha-Hydroxypropyl)thiamine diphosphate + Enzyme N6-(lipoyl)lysine <=> Enzyme N6-(S-propyldihydrolipoyl)lysine + Thiamin diphosphate (R10997, EC 1.2.4.4). Catalysed by 2-oxoisovalerate dehydrogenase E1 component: METEAL_05610, METEAL_30890.
- Enzyme N6-(dihydrolipoyl)lysine => Enzyme N6-(lipoyl)lysine. Enzyme N6-(dihydrolipoyl)lysine + NAD+ <=> Enzyme N6-(lipoyl)lysine + NADH + H+ (R07618, EC 1.8.1.4). Catalysed by dihydrolipoyl dehydrogenase: METEAL_39320.
- Propanoate <=> Propanoyl-CoA. Acetyl-CoA + Propanoate <=> Acetate + Propanoyl-CoA (R00928, EC 2.8.3.1). Catalysed by propionate CoA-transferase: METEAL_24450.
- Propanoate <=> Propanoyl phosphate. ATP + Propanoate <=> ADP + Propanoyl phosphate (R01353, EC 2.7.2.1). Catalysed by acetate kinase: ackA_1 (METEAL_09200), ackA_2 (METEAL_10910).
- beta-Alanine <=> 3-Oxopropanoate. beta-Alanine + 2-Oxoglutarate <=> 3-Oxopropanoate + L-Glutamate (R00908, EC 2.6.1.19). Catalysed by 4-aminobutyrate aminotransferase: METEAL_38640.
- Acetyl-CoA => Malonyl-CoA. ATP + Acetyl-CoA + HCO3- <=> ADP + Orthophosphate + Malonyl-CoA (R00742, EC 6.4.1.2). Catalysed by acetyl-CoA carboxylase, biotin carboxylase subunit: METEAL_04130, accC (METEAL_08020), METEAL_16100; acetyl-CoA carboxylase carboxyl transferase subunit alpha: accA (METEAL_22280); acetyl-CoA carboxylase carboxyl transferase subunit beta: accD (METEAL_41620); acetyl-CoA carboxylase biotin carboxyl carrier protein: METEAL_08030; acetyl-CoA/propionyl-CoA/long-chain acyl-CoA carboxylase, biotin carboxylase, biotin carboxyl carrier protein: METEAL_11920; acetyl-CoA/propionyl-CoA carboxylase carboxyl transferase subunit: METEAL_12370.
- (S)-Methylmalonyl-CoA => Propanoyl-CoA. (S)-Methylmalonyl-CoA <=> Propanoyl-CoA + CO2 (R00923, EC 4.1.1.-). Catalysed by methylmalonyl-CoA decarboxylase: scpB (METEAL_36870).
- Succinate <=> Succinyl-CoA. ATP + Succinate + CoA <=> ADP + Orthophosphate + Succinyl-CoA (R00405, EC 6.2.1.5). Catalysed by succinyl-CoA synthetase alpha subunit: sucD (METEAL_22560); succinyl-CoA synthetase beta subunit: sucC (METEAL_22580).
- 2-Hydroxybutanoic acid <=> 2-Oxobutanoate. 2-Hydroxybutanoic acid + NAD+ <=> 2-Oxobutanoate + NADH + H+ (R01000, EC 1.1.1.27). Catalysed by L-lactate dehydrogenase: ldh1 (METEAL_24310).
- Glycerone phosphate => Methylglyoxal. Glycerone phosphate <=> Methylglyoxal + Orthophosphate (R01016, EC 4.2.3.3). Catalysed by methylglyoxal synthase: mgsA (METEAL_17800).
- Methylglyoxal => Hydroxyacetone. Methylglyoxal + NADPH + H+ <=> Hydroxyacetone + NADP+ (R02528, EC 1.1.1.-). Catalysed by NADP-dependent alcohol dehydrogenase: METEAL_08800, METEAL_26740.
- Propanal => Propanoyl-CoA. Propanal + NAD+ + CoA <=> Propanoyl-CoA + NADH + H+ (R09097, EC 1.2.1.87). Catalysed by propionaldehyde dehydrogenase: METEAL_19450.
- (S)-Lactate <=> Lactoyl-CoA. Lactoyl-CoA + Propanoate <=> (S)-Lactate + Propanoyl-CoA (R01449, EC 2.8.3.1). Catalysed by propionate CoA-transferase: METEAL_24450.

Compounds on the reference map, across all species:
Acetyl-CoA; Succinate; Thiamin diphosphate; Malonyl-CoA; Succinyl-CoA; beta-Alanine; Propanoyl-CoA; 2-Oxobutanoate; Glycerone phosphate; Propanoate; (S)-Lactate; 3-Oxopropanoate; (S)-Lactaldehyde; Propanal; Acrylic acid; Methylglyoxal; Propane-1,2-diol; (S)-Methylmalonyl-CoA; Propynoate; Lactoyl-CoA; Propenoyl-CoA; 3-Hydroxypropanoate; (R)-Methylmalonyl-CoA; Methylmalonate; 2-Methylcitrate; beta-Alanyl-CoA; Propanoyl phosphate; (Z)-But-2-ene-1,2,3-tricarboxylate; (2S,3R)-3-Hydroxybutane-1,2,3-tricarboxylate; Hydroxyacetone; 3-Hydroxypropionyl-CoA; Propane-1-ol; Propionyladenylate; 2-Hydroxybutanoic acid; 3-Oxopropionyl-CoA; (S)-Methylmalonate semialdehyde; Enzyme N6-(lipoyl)lysine; Enzyme N6-(dihydrolipoyl)lysine; 2-(alpha-Hydroxypropyl)thiamine diphosphate; Enzyme N6-(S-propyldihydrolipoyl)lysine; 2-Methyl-trans-aconitate

Name of this pathway: Propanoate metabolism - Mesoterricola silvestris
KEGG pathway msil00640
Class: Metabolism > Carbohydrate metabolism

Related pathways:
- Glycolysis / Gluconeogenesis; Citrate cycle (TCA cycle); Glycine, serine and threonine metabolism; Cysteine and methionine metabolism; Valine, leucine and isoleucine degradation; beta-Alanine metabolism; Pyruvate metabolism; C5-Branched dibasic acid metabolism; Pantothenate and CoA biosynthesis
